MapMan bin: Lipid metabolism > fatty acid metabolism > fatty acid degradation > glyoxylate cycle > peroxisomal NAD-dependent malate dehydrogenase
Species: Solanum tuberosum
Database: MapMan bin assignment (Mercator4 v7, UniTato)
Identifier: 5.1.9.5.5
Parent bin: Lipid metabolism > fatty acid metabolism > fatty acid degradation > glyoxylate cycle

Genes assigned to this bin (2):
- Soltu.DM.01G045790
- Soltu.DM.02G007400
